A KEGG organism pathway
Organism: Halocatena salina (Prokaryotes > Archaea > Methanobacteriota > Halocatena)
Derived from the reference map by orthology, which does not show that the pathway is active here.

Reactions
- L-Tyrosine <=> 3-(4-Hydroxyphenyl)pyruvate. L-Tyrosine + 2-Oxoglutarate <=> 3-(4-Hydroxyphenyl)pyruvate + L-Glutamate (R00734, EC 2.6.1.1, 2.6.1.9). Catalysed by aspartate aminotransferase: MW046_05570, MW046_06925; histidinol-phosphate aminotransferase: hisC (MW046_00930).
- L-Tyrosine => Tyramine. L-Tyrosine <=> Tyramine + CO2 (R00736, EC 4.1.1.25). Catalysed by tyrosine decarboxylase / aspartate 1-decarboxylase: mfnA (MW046_07175).
- 4-Hydroxyphenylacetaldehyde => 4-Hydroxyphenylethanol. 4-Hydroxyphenylethanol + NAD+ <=> 4-Hydroxyphenylacetaldehyde + NADH + H+ (R04304, EC 1.1.1.90). Catalysed by aryl-alcohol dehydrogenase: MW046_13645.
- Succinate semialdehyde => Succinate. Succinate semialdehyde + NAD+ + H2O <=> Succinate + NADH + H+ (R00713, EC 1.2.1.16). Catalysed by succinate-semialdehyde dehydrogenase / glutarate-semialdehyde dehydrogenase: MW046_11415.
- Succinate semialdehyde => Succinate. Succinate semialdehyde + NADP+ + H2O <=> Succinate + NADPH + H+ (R00714, EC 1.2.1.16, 1.2.1.79). Catalysed by succinate-semialdehyde dehydrogenase / glutarate-semialdehyde dehydrogenase: MW046_11415.
- 3,4-Dihydroxyphenylethyleneglycol <=> 3,4-Dihydroxymandelaldehyde. 3,4-Dihydroxyphenylethyleneglycol + NAD+ <=> 3,4-Dihydroxymandelaldehyde + NADH + H+ (R04880, EC 1.1.1.1). Catalysed by alcohol dehydrogenase: MW046_08885; alcohol dehydrogenase, propanol-preferring: MW046_04620.

The pathway described above: Tyrosine metabolism - Halocatena salina
KEGG pathway haad00350
Class: Metabolism > Amino acid metabolism
